# Predicted complex BCL2L10-EID2
Organism: Homo sapiens
Complex Portal accession: CPX-20927

Components:
- EID2 (EP300-interacting inhibitor of differentiation 2, UniProt Q8N6I1)
- BCL2L10 (Bcl-2-like protein 10, UniProt Q9HD36)

hu.MAP: huMAP3_02482.1
Evidence: machine learning method evidence used in automatic assertion (ECO:0008004)